Protein export - Alkaliphilus oremlandii
KEGG pathway aoe03060
Organism: Alkaliphilus oremlandii (Prokaryotes > Bacteria > Clostridia > Alkaliphilus)
Derived from the reference map by orthology, which does not show that the pathway is active here.
Class: Genetic Information Processing > Folding, sorting and degradation

## Genes
  Clos_0512: preprotein translocase, SecY subunit [K03076]
  Clos_0478: preprotein translocase, SecE subunit [K03073]
  Clos_0974: preprotein translocase, SecG subunit [K03075]
  Clos_1721: preprotein translocase, YajC subunit [K03210]
  Clos_2874: 60 kDa inner membrane insertion protein [K03217]
  Clos_2485: preprotein translocase, SecA subunit [K03070; EC 7.4.2.8]
  Clos_1463: signal recognition particle protein [K03106; EC 3.6.5.4]
  ffs (Clos_R0006): SRP RNA; RNA component of signal recognition particle [K01983]
  Clos_1461: signal recognition particle-docking protein FtsY [K03110]
  Clos_1110: arsenite-activated ATPase ArsA [K01551; EC 7.3.2.7, 7.3.-.-]
  Clos_0548: sec-independent translocation protein mttA/Hcf106 [K03116]
  Clos_2146: sec-independent translocation protein mttA/Hcf106 [K03116]
  Clos_1101: twin-arginine translocation protein, TatA/E family subunit [K03116]
  Clos_2137: Sec-independent protein translocase, TatC subunit [K03118]
  Clos_2011: signal peptidase I [K03100; EC 3.4.21.89]
  Clos_0906: signal peptidase I [K03100; EC 3.4.21.89]
  Clos_0130: signal peptidase I [K03100; EC 3.4.21.89]
  Clos_1416: lipoprotein signal peptidase [K03101; EC 3.4.23.36]
  Clos_1083: lipoprotein signal peptidase [K03101; EC 3.4.23.36]
